Protoheme biosynthesis in Aspergillus sergii

Class: Porphyrin-containing compound metabolism. Proteins placed by automatic annotation (unreviewed entries).

Sub-pathway: protoheme from protoporphyrin-IX
Step 1 of 1: protoporphyrin ferrochelatase (EC 4.98.1.1). Genes: BDV39DRAFT_48243 (A0A5N6XBI3)
  heme b + 2 H(+) = protoporphyrin IX + Fe(2+) [RHEA:22584]
